L-threonine biosynthesis in Corynebacterium timonense

Class: Amino-acid biosynthesis. Proteins placed by automatic annotation (unreviewed entries).

Sub-pathway: L-threonine from L-aspartate
Step 1 of 5: aspartate kinase (EC 2.7.2.4). Genes: SAMN04488539_2035 (A0A1H1TP66)
  L-aspartate + ATP = 4-phospho-L-aspartate + ADP [RHEA:23776]
Step 2 of 5: aspartate-semialdehyde dehydrogenase (EC 1.2.1.11). Genes: asd (SAMN04488539_2034, A0A1H1TPM9)
  L-aspartate 4-semialdehyde + phosphate + NADP(+) = 4-phospho-L-aspartate + NADPH + H(+) [RHEA:24284]
Step 3 of 5: homoserine dehydrogenase (EC 1.1.1.3). Genes: SAMN04488539_1189 (A0A1H1Q809)
  L-homoserine + NAD(+) = L-aspartate 4-semialdehyde + NADH + H(+) [RHEA:15757]
  L-homoserine + NADP(+) = L-aspartate 4-semialdehyde + NADPH + H(+) [RHEA:15761]
Step 4 of 5: homoserine kinase (EC 2.7.1.39). Genes: thrB (SAMN04488539_1188, A0A1H1Q6E5)
  L-homoserine + ATP = O-phospho-L-homoserine + ADP + H(+) [RHEA:13985]
Step 5 of 5: threonine synthase (EC 4.2.3.1). Genes: SAMN04488539_0496 (A0A1H1MCQ5)
  O-phospho-L-homoserine + H2O = L-threonine + phosphate [RHEA:10840]
